Nitrate reduction (denitrification) in Neisseria animalis

Class: Nitrogen metabolism. Proteins placed by automatic annotation (unreviewed entries).

Sub-pathway: dinitrogen from nitrate
Step 4 of 4: nitrous-oxide reductase (EC 1.7.2.4). Genes: nosZ (D0T90_01750, A0A5P3MPP2)
  N2 + 2 Fe(III)-[cytochrome c] + H2O = nitrous oxide + 2 Fe(II)-[cytochrome c] + 2 H(+) [RHEA:43108]
